RNA biosynthesis > RNA polymerase II-dependent transcription > transcription elongation > PAF1C transcription initiation and elongation complex > component VIP4/LEO1
Durio zibethinus, MapMan bin assignment (PLAZA 5.0)

Identifier: 15.3.5.1.2
Parent bin: RNA biosynthesis > RNA polymerase II-dependent transcription > transcription elongation > PAF1C transcription initiation and elongation complex

Genes assigned to this bin (1):
- Duzib205G0813
